A KEGG organism pathway
Organism: Blastomonas sp. RAC04 (Prokaryotes > Bacteria > Alphaproteobacteria > Blastomonas)
Projected from a reference pathway through KEGG orthologs, so not all of it need apply to this organism.

## Reaction sequence 1
(1) Acetyl-CoA + Oxaloacetate <=> Citrate. Citrate + CoA <=> Acetyl-CoA + H2O + Oxaloacetate (R00351, EC 2.3.3.1). Catalysed by citrate synthase: gltA (BSY18_1406), BSY18_3244.
(2) Citrate <=> Isocitrate. Citrate <=> cis-Aconitate + H2O (R01325, EC 4.2.1.3). Catalysed by aconitate hydratase A / 2-methylisocitrate dehydratase: acnA (BSY18_2778). Then: Isocitrate <=> cis-Aconitate + H2O (R01900, EC 4.2.1.3). Catalysed by aconitate hydratase A / 2-methylisocitrate dehydratase: acnA. Alternatively: Citrate <=> Isocitrate (R01324, EC 4.2.1.3). Catalysed by aconitate hydratase A / 2-methylisocitrate dehydratase: acnA.
(3) Isocitrate => 2-Oxoglutarate. Isocitrate + NADP+ <=> Oxalosuccinate + NADPH + H+ (R01899, EC 1.1.1.42). Catalysed by isocitrate dehydrogenase: BSY18_1415. Then: Oxalosuccinate <=> 2-Oxoglutarate + CO2 (R00268, EC 1.1.1.42). Catalysed by isocitrate dehydrogenase: BSY18_1415. Alternatively: Isocitrate + NADP+ <=> 2-Oxoglutarate + CO2 + NADPH + H+ (R00267, EC 1.1.1.42). Catalysed by isocitrate dehydrogenase: BSY18_1415.
(4) 2-Oxoglutarate + Enzyme N6-(lipoyl)lysine => [Dihydrolipoyllysine-residue succinyltransferase] S-succinyldihydrolipoyllysine. 2-Oxoglutarate + Thiamin diphosphate <=> 3-Carboxy-1-hydroxypropyl-ThPP + CO2 (R00621, EC 1.2.4.2). Catalysed by 2-oxoglutarate dehydrogenase E1 component: sucA (BSY18_1630). Then: 3-Carboxy-1-hydroxypropyl-ThPP + Enzyme N6-(lipoyl)lysine <=> [Dihydrolipoyllysine-residue succinyltransferase] S-succinyldihydrolipoyllysine + Thiamin diphosphate (R03316, EC 1.2.4.2). Catalysed by 2-oxoglutarate dehydrogenase E1 component: sucA. Alternatively: 2-Oxoglutarate + Enzyme N6-(lipoyl)lysine <=> [Dihydrolipoyllysine-residue succinyltransferase] S-succinyldihydrolipoyllysine + CO2 (R01700, EC 1.2.4.2). Catalysed by 2-oxoglutarate dehydrogenase E1 component: sucA.
(5) [Dihydrolipoyllysine-residue succinyltransferase] S-succinyldihydrolipoyllysine <=> Succinyl-CoA + Enzyme N6-(dihydrolipoyl)lysine. Succinyl-CoA + Enzyme N6-(dihydrolipoyl)lysine <=> CoA + [Dihydrolipoyllysine-residue succinyltransferase] S-succinyldihydrolipoyllysine (R02570, EC 2.3.1.61). Catalysed by 2-oxoglutarate dehydrogenase E2 component (dihydrolipoamide succinyltransferase): sucB (BSY18_1631).
(6) Enzyme N6-(dihydrolipoyl)lysine <=> Enzyme N6-(lipoyl)lysine. Enzyme N6-(dihydrolipoyl)lysine + NAD+ <=> Enzyme N6-(lipoyl)lysine + NADH + H+ (R07618, EC 1.8.1.4). Catalysed by dihydrolipoyl dehydrogenase: lpdA (BSY18_1023), BSY18_148, lpdA (BSY18_1632).
- Alternative to steps 4-5: 2-Oxoglutarate <=> Succinyl-CoA. 2 Reduced ferredoxin + Succinyl-CoA + CO2 + 2 H+ <=> 2 Oxidized ferredoxin + 2-Oxoglutarate + CoA (R01197, EC 1.2.7.11, 1.2.7.3). Catalysed by 2-oxoglutarate/2-oxoacid ferredoxin oxidoreductase subunit alpha: BSY18_467; 2-oxoglutarate/2-oxoacid ferredoxin oxidoreductase subunit beta: BSY18_468.
(7) Succinyl-CoA <=> Succinate. ATP + Succinate + CoA <=> ADP + Orthophosphate + Succinyl-CoA (R00405, EC 6.2.1.5). Catalysed by succinyl-CoA synthetase alpha subunit: sucD (BSY18_1628); succinyl-CoA synthetase beta subunit: sucC (BSY18_390).
(8) Succinate <=> Fumarate. Quinone + Succinate <=> Hydroquinone + Fumarate (R02164, EC 1.3.5.1). Catalysed by succinate dehydrogenase flavoprotein subunit: sdhA (BSY18_2047); succinate dehydrogenase iron-sulfur subunit: BSY18_119; succinate dehydrogenase cytochrome b subunit: sdhC (BSY18_2049); succinate dehydrogenase membrane anchor subunit: sdhD (BSY18_2048).
(9) Fumarate <=> (S)-Malate. (S)-Malate <=> Fumarate + H2O (R01082, EC 4.2.1.2). Catalysed by fumarate hydratase, class I: BSY18_2059; fumarate hydratase, class II: fumC (BSY18_1105).
(10) (S)-Malate <=> Oxaloacetate. (S)-Malate + NAD+ <=> Oxaloacetate + NADH + H+ (R00342, EC 1.1.1.37). Catalysed by malate dehydrogenase: mdh (BSY18_1626).

## Reaction sequence 2
(1) Pyruvate + Thiamin diphosphate => 2-(alpha-Hydroxyethyl)thiamine diphosphate. Pyruvate + Thiamin diphosphate <=> 2-(alpha-Hydroxyethyl)thiamine diphosphate + CO2 (R00014, EC 1.2.4.1). Catalysed by pyruvate dehydrogenase E1 component subunit alpha: pdhA (BSY18_578); pyruvate dehydrogenase E1 component subunit beta: BSY18_579; pyruvate dehydrogenase E1 component: BSY18_1469.
(2) 2-(alpha-Hydroxyethyl)thiamine diphosphate + Enzyme N6-(lipoyl)lysine <=> [Dihydrolipoyllysine-residue acetyltransferase] S-acetyldihydrolipoyllysine + Thiamin diphosphate (R03270, EC 1.2.4.1). Catalysed by pyruvate dehydrogenase E1 component subunit alpha: pdhA; pyruvate dehydrogenase E1 component subunit beta: BSY18_579; pyruvate dehydrogenase E1 component: BSY18_1469.
(3) [Dihydrolipoyllysine-residue acetyltransferase] S-acetyldihydrolipoyllysine <=> Acetyl-CoA + Enzyme N6-(dihydrolipoyl)lysine. Acetyl-CoA + Enzyme N6-(dihydrolipoyl)lysine <=> CoA + [Dihydrolipoyllysine-residue acetyltransferase] S-acetyldihydrolipoyllysine (R02569, EC 2.3.1.12). Catalysed by pyruvate dehydrogenase E2 component (dihydrolipoyllysine-residue acetyltransferase): BSY18_1020, BSY18_3657.
- Alternative to steps 1-3: Pyruvate => Acetyl-CoA. Pyruvate + CoA + NAD+ <=> Acetyl-CoA + CO2 + NADH + H+ (R00209, EC 1.2.1.104). Catalysed by pyruvate dehydrogenase E1 component subunit alpha: pdhA; pyruvate dehydrogenase E1 component subunit beta: BSY18_579; pyruvate dehydrogenase E1 component: BSY18_1469; dihydrolipoyl dehydrogenase: lpdA, BSY18_148; pyruvate dehydrogenase E2 component (dihydrolipoyllysine-residue acetyltransferase): BSY18_1020, BSY18_3657. Alternatively: 2 Reduced ferredoxin + Acetyl-CoA + CO2 + 2 H+ <=> 2 Oxidized ferredoxin + Pyruvate + CoA (R01196, EC 1.2.7.11). Catalysed by 2-oxoglutarate/2-oxoacid ferredoxin oxidoreductase subunit alpha: BSY18_467; 2-oxoglutarate/2-oxoacid ferredoxin oxidoreductase subunit beta: BSY18_468.
(4) Enzyme N6-(dihydrolipoyl)lysine <=> Enzyme N6-(lipoyl)lysine. Reaction R07618 (lpdA, BSY18_148), as in step 6 of reaction sequence 1.

## Further reactions
- Oxaloacetate => Phosphoenolpyruvate. ATP + Oxaloacetate <=> ADP + Phosphoenolpyruvate + CO2 (R00341, EC 4.1.1.49). Catalysed by phosphoenolpyruvate carboxykinase (ATP): pckA (BSY18_1599).

Name of this pathway: Citrate cycle (TCA cycle) - Blastomonas sp. RAC04
KEGG pathway blas00020
Class: Metabolism > Carbohydrate metabolism

## Modules complete in this genome
- Citrate cycle, first carbon oxidation, oxaloacetate => 2-oxoglutarate (M00010)
- Citrate cycle, second carbon oxidation, 2-oxoglutarate => oxaloacetate (M00011)
- Gluconeogenesis, oxaloacetate => fructose-6P (M00003)
- Citrate cycle (TCA cycle, Krebs cycle) (M00009)
- Pyruvate oxidation, pyruvate => acetyl-CoA (M00307)
